Pathway: Valine, leucine and isoleucine degradation - Aotus nancymaae (Ma's night monkey)
KEGG pathway anan00280
Organism: Aotus nancymaae (Ma's night monkey) (Eukaryotes > Animals > Mammals > Primates)
Genes are placed on KEGG's reference pathway by orthology. The organism may not use every step.
Class: Metabolism > Amino acid metabolism

Leucine degradation, leucine => acetoacetate + acetyl-CoA (module M00036, complete in this genome):
Step 1: L-Leucine <=> 4-Methyl-2-oxopentanoate. L-Leucine + 2-Oxoglutarate <=> 4-Methyl-2-oxopentanoate + L-Glutamate (R01090, EC 2.6.1.42). Catalysed by branched-chain amino acid aminotransferase: BCAT1 (105720557), BCAT2 (105722659).
Step 2: 4-Methyl-2-oxopentanoate + Enzyme N6-(lipoyl)lysine => [Dihydrolipoyllysine-residue (2-methylpropanoyl)transferase] S-(3-methylbutanoyl)dihydrolipoyllysine. 4-Methyl-2-oxopentanoate + Thiamin diphosphate <=> 3-Methyl-1-hydroxybutyl-ThPP + CO2 (R07601, EC 1.2.4.4). Catalysed by 2-oxoisovalerate dehydrogenase E1 component subunit alpha: BCKDHA (105723445); 2-oxoisovalerate dehydrogenase E1 component subunit beta: BCKDHB (105730522). Then: 3-Methyl-1-hydroxybutyl-ThPP + Enzyme N6-(lipoyl)lysine <=> [Dihydrolipoyllysine-residue (2-methylpropanoyl)transferase] S-(3-methylbutanoyl)dihydrolipoyllysine + Thiamin diphosphate (R07602, EC 1.2.4.4). Catalysed by 2-oxoisovalerate dehydrogenase E1 component subunit alpha: BCKDHA; 2-oxoisovalerate dehydrogenase E1 component subunit beta: BCKDHB.
Step 3: [Dihydrolipoyllysine-residue (2-methylpropanoyl)transferase] S-(3-methylbutanoyl)dihydrolipoyllysine => 3-Methylbutanoyl-CoA + Enzyme N6-(dihydrolipoyl)lysine. 3-Methylbutanoyl-CoA + Enzyme N6-(dihydrolipoyl)lysine <=> CoA + [Dihydrolipoyllysine-residue (2-methylpropanoyl)transferase] S-(3-methylbutanoyl)dihydrolipoyllysine (R04097, EC 2.3.1.168). Catalysed by 2-oxoisovalerate dehydrogenase E2 component (dihydrolipoyl transacylase): DBT (105721393).
Step 4: Enzyme N6-(dihydrolipoyl)lysine => Enzyme N6-(lipoyl)lysine. Enzyme N6-(dihydrolipoyl)lysine + NAD+ <=> Enzyme N6-(lipoyl)lysine + NADH + H+ (R07618, EC 1.8.1.4). Catalysed by dihydrolipoyl dehydrogenase: DLD (105719716).
Step 5: From the product of step 3: 3-Methylbutanoyl-CoA => 3-Methylcrotonyl-CoA. 3-Methylbutanoyl-CoA + FAD <=> 3-Methylcrotonyl-CoA + FADH2 (R04095, EC 1.3.8.4, 1.3.8.7). Catalysed by acyl-CoA dehydrogenase: ACADM (105710165); isovaleryl-CoA dehydrogenase: IVD (105724139).
Step 6: 3-Methylcrotonyl-CoA => 3-Methylglutaconyl-CoA. ATP + 3-Methylcrotonyl-CoA + HCO3- <=> ADP + Orthophosphate + 3-Methylglutaconyl-CoA (R04138, EC 6.4.1.4). Catalysed by 3-methylcrotonyl-CoA carboxylase alpha subunit: MCCC1 (105721101); 3-methylcrotonyl-CoA carboxylase beta subunit: MCCC2 (105723829).
Step 7: 3-Methylglutaconyl-CoA <=> (S)-3-Hydroxy-3-methylglutaryl-CoA. (S)-3-Hydroxy-3-methylglutaryl-CoA <=> 3-Methylglutaconyl-CoA + H2O (R02085, EC 4.2.1.18). Catalysed by methylglutaconyl-CoA hydratase: AUH (105730782).
Step 8: (S)-3-Hydroxy-3-methylglutaryl-CoA => Acetoacetate. (S)-3-Hydroxy-3-methylglutaryl-CoA <=> Acetyl-CoA + Acetoacetate (R01360, EC 4.1.3.4). Catalysed by hydroxymethylglutaryl-CoA lyase: HMGCL (105708432), HMGCLL1 (105709624).

Propanoyl-CoA metabolism, propanoyl-CoA => succinyl-CoA (module M00741, complete in this genome):
Step 1: Propanoyl-CoA => (S)-Methylmalonyl-CoA. ATP + Propanoyl-CoA + HCO3- <=> ADP + Orthophosphate + (S)-Methylmalonyl-CoA (R01859, EC 6.4.1.3). Catalysed by propionyl-CoA carboxylase alpha subunit: PCCA (105709092); propionyl-CoA carboxylase beta subunit: PCCB (105716496).
Step 2: (S)-Methylmalonyl-CoA <=> (R)-Methylmalonyl-CoA. (R)-Methylmalonyl-CoA <=> (S)-Methylmalonyl-CoA (R02765, EC 5.1.99.1). Catalysed by methylmalonyl-CoA/ethylmalonyl-CoA epimerase: MCEE (105733308).
Step 3: (R)-Methylmalonyl-CoA <=> Succinyl-CoA (R00833, EC 5.4.99.2). Catalysed by methylmalonyl-CoA mutase: MMUT (105709621).

Further reactions:
3-Methyl-2-oxobutanoic acid + Thiamin diphosphate => 2-Methyl-1-hydroxypropyl-ThPP. 3-Methyl-2-oxobutanoic acid + Thiamin diphosphate <=> 2-Methyl-1-hydroxypropyl-ThPP + CO2 (R07599, EC 1.2.4.4). Catalysed by 2-oxoisovalerate dehydrogenase E1 component subunit alpha: BCKDHA; 2-oxoisovalerate dehydrogenase E1 component subunit beta: BCKDHB.
2-Methyl-1-hydroxypropyl-ThPP + Enzyme N6-(lipoyl)lysine <=> [Dihydrolipoyllysine-residue (2-methylpropanoyl)transferase] S-(2-methylpropanoyl)dihydrolipoyllysine + Thiamin diphosphate (R07600, EC 1.2.4.4). Catalysed by 2-oxoisovalerate dehydrogenase E1 component subunit alpha: BCKDHA; 2-oxoisovalerate dehydrogenase E1 component subunit beta: BCKDHB.
(S)-3-Methyl-2-oxopentanoic acid + Thiamin diphosphate => 2-Methyl-1-hydroxybutyl-ThPP. (S)-3-Methyl-2-oxopentanoic acid + Thiamin diphosphate <=> 2-Methyl-1-hydroxybutyl-ThPP + CO2 (R07603, EC 1.2.4.4). Catalysed by 2-oxoisovalerate dehydrogenase E1 component subunit alpha: BCKDHA; 2-oxoisovalerate dehydrogenase E1 component subunit beta: BCKDHB.
Enzyme N6-(lipoyl)lysine + 2-Methyl-1-hydroxybutyl-ThPP => [Dihydrolipoyllysine-residue (2-methylpropanoyl)transferase] S-(2-methylbutanoyl)dihydrolipoyllysine + Thiamin diphosphate. 2-Methyl-1-hydroxybutyl-ThPP + Enzyme N6-(lipoyl)lysine <=> [Dihydrolipoyllysine-residue (2-methylpropanoyl)transferase] S-(2-methylbutanoyl)dihydrolipoyllysine + Thiamin diphosphate (R07604, EC 1.2.4.4). Catalysed by 2-oxoisovalerate dehydrogenase E1 component subunit alpha: BCKDHA; 2-oxoisovalerate dehydrogenase E1 component subunit beta: BCKDHB.
[Dihydrolipoyllysine-residue (2-methylpropanoyl)transferase] S-(2-methylbutanoyl)dihydrolipoyllysine => (S)-2-Methylbutanoyl-CoA + Enzyme N6-(dihydrolipoyl)lysine. (S)-2-Methylbutanoyl-CoA + Enzyme N6-(dihydrolipoyl)lysine <=> CoA + [Dihydrolipoyllysine-residue (2-methylpropanoyl)transferase] S-(2-methylbutanoyl)dihydrolipoyllysine (R03174, EC 2.3.1.168). Catalysed by 2-oxoisovalerate dehydrogenase E2 component (dihydrolipoyl transacylase): DBT.
(S)-2-Methylbutanoyl-CoA => 2-Methylbut-2-enoyl-CoA. (S)-2-Methylbutanoyl-CoA + Acceptor <=> 2-Methylbut-2-enoyl-CoA + Reduced acceptor (R03172, EC 1.3.8.1, 1.3.8.5, 1.3.8.7). Catalysed by butyryl-CoA dehydrogenase: ACADS (105728538); acyl-CoA dehydrogenase: ACADM; short-chain 2-methylacyl-CoA dehydrogenase: ACADSB (105717969).
2-Methylbut-2-enoyl-CoA => (2S,3S)-3-Hydroxy-2-methylbutanoyl-CoA. (2S,3S)-3-Hydroxy-2-methylbutanoyl-CoA <=> 2-Methylbut-2-enoyl-CoA + H2O (R04204, EC 4.2.1.17). Catalysed by enoyl-CoA hydratase: ECHS1 (105732193); enoyl-CoA hydratase / 3-hydroxyacyl-CoA dehydrogenase / 3,2-trans-enoyl-CoA isomerase: EHHADH (105720908); enoyl-CoA hydratase / long-chain 3-hydroxyacyl-CoA dehydrogenase: HADHA (105706957), 105709061.
(2S,3S)-3-Hydroxy-2-methylbutanoyl-CoA <=> 2-Methylacetoacetyl-CoA. (2S,3S)-3-Hydroxy-2-methylbutanoyl-CoA + NAD+ <=> 2-Methylacetoacetyl-CoA + NADH + H+ (R04203, EC 1.1.1.178, 1.1.1.35). Catalysed by 3-hydroxyacyl-CoA dehydrogenase: HADH (105706273); enoyl-CoA hydratase / 3-hydroxyacyl-CoA dehydrogenase / 3,2-trans-enoyl-CoA isomerase: EHHADH; 3-hydroxyacyl-CoA dehydrogenase / 3-hydroxy-2-methylbutyryl-CoA dehydrogenase: HSD17B10 (105734476).
2-Methylacetoacetyl-CoA => Propanoyl-CoA + Acetyl-CoA. Propanoyl-CoA + Acetyl-CoA <=> CoA + 2-Methylacetoacetyl-CoA (R00927, EC 2.3.1.16). Catalysed by acetyl-CoA acyltransferase 2: ACAA2 (105709025); acetyl-CoA acyltransferase: HADHB (105706959); acetyl-CoA acyltransferase 1: ACAA1 (105719555).
Acetyl-CoA <=> Acetoacetyl-CoA. 2 Acetyl-CoA <=> CoA + Acetoacetyl-CoA (R00238, EC 2.3.1.16, 2.3.1.9). Catalysed by acetyl-CoA C-acetyltransferase: ACAT2 (105716566), ACAT1 (105732493); acetyl-CoA acyltransferase 2: ACAA2; acetyl-CoA acyltransferase: HADHB; acetyl-CoA acyltransferase 1: ACAA1.
Acetyl-CoA + Acetoacetyl-CoA => (S)-3-Hydroxy-3-methylglutaryl-CoA. (S)-3-Hydroxy-3-methylglutaryl-CoA + CoA <=> Acetyl-CoA + H2O + Acetoacetyl-CoA (R01978, EC 2.3.3.10). Catalysed by hydroxymethylglutaryl-CoA synthase: HMGCS1 (105715255), HMGCS2 (105721702).
[Dihydrolipoyllysine-residue (2-methylpropanoyl)transferase] S-(2-methylpropanoyl)dihydrolipoyllysine => 2-Methylpropanoyl-CoA + Enzyme N6-(dihydrolipoyl)lysine. 2-Methylpropanoyl-CoA + Enzyme N6-(dihydrolipoyl)lysine <=> CoA + [Dihydrolipoyllysine-residue (2-methylpropanoyl)transferase] S-(2-methylpropanoyl)dihydrolipoyllysine (R02662, EC 2.3.1.168). Catalysed by 2-oxoisovalerate dehydrogenase E2 component (dihydrolipoyl transacylase): DBT.
2-Methylpropanoyl-CoA => 2-Methylprop-2-enoyl-CoA. 2-Methylpropanoyl-CoA + Acceptor <=> 2-Methylprop-2-enoyl-CoA + Reduced acceptor (R02661, EC 1.3.8.1, 1.3.8.5, 1.3.8.7, 1.3.99.-). Catalysed by butyryl-CoA dehydrogenase: ACADS; acyl-CoA dehydrogenase: ACADM; short-chain 2-methylacyl-CoA dehydrogenase: ACADSB; isobutyryl-CoA dehydrogenase: ACAD8 (105714971).
2-Methylprop-2-enoyl-CoA => (S)-3-Hydroxyisobutyryl-CoA. 2-Methylprop-2-enoyl-CoA + H2O <=> (S)-3-Hydroxyisobutyryl-CoA (R04224, EC 4.2.1.17). Catalysed by enoyl-CoA hydratase: ECHS1; enoyl-CoA hydratase / 3-hydroxyacyl-CoA dehydrogenase / 3,2-trans-enoyl-CoA isomerase: EHHADH; enoyl-CoA hydratase / long-chain 3-hydroxyacyl-CoA dehydrogenase: HADHA, 105709061.
(S)-3-Hydroxyisobutyryl-CoA => (S)-3-Hydroxyisobutyrate. (S)-3-Hydroxyisobutyryl-CoA + H2O <=> CoA + (S)-3-Hydroxyisobutyrate (R05064, EC 3.1.2.4). Catalysed by 3-hydroxyisobutyryl-CoA hydrolase: HIBCH (105725135).
(S)-3-Hydroxyisobutyrate <=> (S)-Methylmalonate semialdehyde. (S)-3-Hydroxyisobutyrate + NAD+ <=> (S)-Methylmalonate semialdehyde + NADH + H+ (R05066, EC 1.1.1.31). Catalysed by 3-hydroxyisobutyrate dehydrogenase: HIBADH (105713964).
(S)-Methylmalonate semialdehyde => Methylmalonate. (S)-Methylmalonate semialdehyde + NAD+ + H2O <=> Methylmalonate + NADH + H+ (R03869, EC 1.2.1.3). Catalysed by aldehyde dehydrogenase (NAD+): ALDH2 (105728603), ALDH3A2 (105730705), ALDH1B1 (110566991); aldehyde dehydrogenase family 9 member A1: ALDH9A1 (105728501); aldehyde dehydrogenase family 7 member A1: 105712290, ALDH7A1 (105715808).
Methylmalonate => (R)-Methylmalonyl-CoA. Methylmalonate + CoA + ATP <=> (R)-Methylmalonyl-CoA + AMP + Diphosphate (R03383, EC 6.2.1.-). Catalysed by malonyl-CoA/methylmalonyl-CoA synthetase: ACSF3 (105726545).
(S)-Methylmalonate semialdehyde => Methylmalonate. Methylmalonate + Hydrogen peroxide <=> (S)-Methylmalonate semialdehyde + Oxygen + H2O (R03871, EC 1.2.3.1). Catalysed by aldehyde oxidase: 105731457, 135273577.
3-Methylcrotonyl-CoA <=> 3-Hydroxyisovaleryl-CoA. 3-Hydroxyisovaleryl-CoA <=> 3-Methylcrotonyl-CoA + H2O (R04137, EC 4.2.1.17). Catalysed by enoyl-CoA hydratase: ECHS1; enoyl-CoA hydratase / 3-hydroxyacyl-CoA dehydrogenase / 3,2-trans-enoyl-CoA isomerase: EHHADH; enoyl-CoA hydratase / long-chain 3-hydroxyacyl-CoA dehydrogenase: HADHA, 105709061.
Acetoacetate <=> Acetoacetyl-CoA. Succinyl-CoA + Acetoacetate <=> Succinate + Acetoacetyl-CoA (R00410, EC 2.8.3.5). Catalysed by 3-oxoacid CoA-transferase: OXCT1 (105705537), 105708013, OXCT2 (105708022).
Acetoacetate => Acetoacetyl-CoA. ATP + Acetoacetate + CoA <=> AMP + Diphosphate + Acetoacetyl-CoA (R01357, EC 6.2.1.16). Catalysed by acetoacetyl-CoA synthetase: AACS (105713437).
L-Valine <=> 3-Methyl-2-oxobutanoic acid. L-Valine + 2-Oxoglutarate <=> 3-Methyl-2-oxobutanoic acid + L-Glutamate (R01214, EC 2.6.1.42). Catalysed by branched-chain amino acid aminotransferase: BCAT1, BCAT2.
(R)-3-Amino-2-methylpropanoate <=> 2-Methyl-3-oxopropanoate. (R)-3-Amino-2-methylpropanoate + Pyruvate <=> 2-Methyl-3-oxopropanoate + L-Alanine (R02050, EC 2.6.1.40). Catalysed by alanine-glyoxylate transaminase / (R)-3-amino-2-methylpropionate-pyruvate transaminase: AGXT2 (105722477).
2-Methyl-3-oxopropanoate => Propanoyl-CoA. 2-Methyl-3-oxopropanoate + CoA + NAD+ <=> Propanoyl-CoA + CO2 + NADH + H+ (R00922, EC 1.2.1.27). Catalysed by malonate-semialdehyde dehydrogenase (acetylating) / methylmalonate-semialdehyde dehydrogenase: ALDH6A1 (105707293).
L-Isoleucine => (S)-3-Methyl-2-oxopentanoic acid. L-Isoleucine + H2O + Oxygen <=> (S)-3-Methyl-2-oxopentanoic acid + Ammonia + Hydrogen peroxide (R02197, EC 1.4.3.2). Catalysed by L-amino-acid oxidase: IL4I1 (105723189).
L-Isoleucine <=> (S)-3-Methyl-2-oxopentanoic acid. L-Isoleucine + 2-Oxoglutarate <=> (S)-3-Methyl-2-oxopentanoic acid + L-Glutamate (R02199, EC 2.6.1.42). Catalysed by branched-chain amino acid aminotransferase: BCAT1, BCAT2.
L-3-Aminoisobutanoate <=> (S)-Methylmalonate semialdehyde. L-3-Aminoisobutanoate + 2-Oxoglutarate <=> (S)-Methylmalonate semialdehyde + L-Glutamate (R04188, EC 2.6.1.22). Catalysed by 4-aminobutyrate aminotransferase / (S)-3-amino-2-methylpropionate transaminase: ABAT (105714335).

Modules complete in this genome:
Leucine degradation, leucine => acetoacetate + acetyl-CoA (M00036)
Propanoyl-CoA metabolism, propanoyl-CoA => succinyl-CoA (M00741)
